cyanide degradation in Paragemmobacter aquarius
Subsystem of Gemmobacter-aquarius (paromita98/RECONSTRUCTION-OF-GENOME-SCALE-METABOLIC-MODEL), a genome-scale metabolic model of Paragemmobacter aquarius. It holds 3 reactions.

reaction | equation | compartment | EC | gene rule | PMID
rxn02041_c0: Cysteine hydrogen-sulfide-lyase (adding HCN) | HCN + Cysteine <-> H+ + H2S + L-3-Cyanoalanine | cytosol | 4.4.1.9 | - | -
rxn02516_c0: L-cysteine hydrogen-sulfide-lyase (adding HCN) | L-Cysteine + HCN -> H+ + H2S + L-3-Cyanoalanine | cytosol | 4.4.1.9 | - | -
rxn15370_c0: Cysteine hydrogen-sulfide-lyase (adding HCN) | HCN + D-Cysteine -> H+ + H2S + L-3-Cyanoalanine | cytosol | 4.4.1.9 | - | -